# Taurine and hypotaurine metabolism - Pseudomonas viciae
KEGG pathway pvk00430
Organism: Pseudomonas viciae (Prokaryotes > Bacteria > other Gammaproteobacteria > Pseudomonas)
Genes are placed on KEGG's reference pathway by orthology. The organism may not use every step.
Class: Metabolism > Metabolism of other amino acids

[Reactions]
* Acetyl-CoA <=> Acetyl phosphate. Acetyl-CoA + Orthophosphate <=> CoA + Acetyl phosphate (R00230, EC 2.3.1.8). Catalysed by phosphate acetyltransferase: EPZ47_04615.
* L-Glutamate => 2-Oxoglutarate. L-Glutamate + NAD+ + H2O <=> 2-Oxoglutarate + Ammonia + NADH + H+ (R00243, EC 1.4.1.2). Catalysed by glutamate dehydrogenase: EPZ47_12795.
* Taurine => 5-L-Glutamyl-taurine. (5-L-Glutamyl)-peptide + Taurine <=> Peptide + 5-L-Glutamyl-taurine (R01687, EC 2.3.2.2). Catalysed by gamma-glutamyltranspeptidase / glutathione hydrolase: EPZ47_17420, ggt (EPZ47_24995).
* Taurine => Aminoacetaldehyde + Sulfite. Taurine + 2-Oxoglutarate + Oxygen <=> Sulfite + Aminoacetaldehyde + Succinate + CO2 (R05320, EC 1.14.11.17). Catalysed by taurine dioxygenase: EPZ47_01250.

[Compounds on the reference map, across all species]
Pyruvate; Acetyl-CoA; L-Glutamate; 2-Oxoglutarate; Acetate; L-Alanine; Acetaldehyde; Sulfite; L-Cysteine; Acetyl phosphate; Taurine; L-Cysteate; Hypotaurine; Sulfoacetaldehyde; 3-Sulfino-L-alanine; Cysteamine; Taurocyamine; N-Phosphotaurocyamine; Taurocholate; 2-Hydroxyethanesulfonate; 5-L-Glutamyl-taurine; Aminoacetaldehyde; Sulfoacetate; Sulfoacetyl-CoA

[Related pathways]
* Cysteine and methionine metabolism; Cyanoamino acid metabolism; Glutathione metabolism; Pyruvate metabolism; Sulfur metabolism
